CMP-8-amino-3,8-dideoxy-D-manno-octulosonate biosynthesis in Hypericibacter adhaerens
Subsystem of Hypericibacter-adhaerens (paromita98/RECONSTRUCTION-OF-GENOME-SCALE-METABOLIC-MODEL), a genome-scale metabolic model of Hypericibacter adhaerens. It holds 3 reactions and 1 gene.

1. D-arabinose-5-phosphate aldose-ketose-isomerase (rxn01117_c0), EC 5.3.1.13
   D-Arabinose5-phosphate <-> D-Ribulose5-phosphate  (cytosol)
   KEGG R01530; MetaNetX MNXR95132

2. phosphoenolpyruvate:D-arabinose-5-phosphate C-(1-carboxyvinyl)transferase (phosphate-hydrolysing, 2-carboxy-2-oxoethyl-forming) (rxn02331_c0), EC 2.5.1.55, 4.1.2.16
   H2O + Phosphoenolpyruvate + D-Arabinose5-phosphate -> Phosphate + 3-Deoxy-D-manno-octulosonate8-phosphate  (cytosol)
   Genes: NZ_CP042582_1_2540609_2539785
   MetaNetX MNXR100934

3. 3-Deoxy-D-manno-octulosonate-8-phosphate 8-phosphohydrolase (rxn02404_c0), EC 3.1.3.45
   H2O + 3-Deoxy-D-manno-octulosonate8-phosphate -> Phosphate + KDO  (cytosol)
   MetaNetX MNXR108110